One subsystem of Gut microbiome atlas model msp_1374, a genome-scale metabolic model of unclassified Clostridiales 2 (metagenomic species pangenome msp_1374): 4 reactions.
The model file names no subsystems; reactions are grouped by the subsystem or pathway that their identifiers have in BiGG, VMH, KEGG or MetaCyc, so a group may be only a fragment of its pathway.

reaction | equation | compartment | EC | gene rule | PMID
Acetyl-CoA:acetyl-CoA C-acetyltransferase | CoA + Acetoacetyl-CoA -> 2 Acetyl-CoA | cytosol | 2.3.1.16, 2.3.1.9 | - | -
(S)-3-Hydroxybutanoyl-CoA hydro-lyase | (S)-3-Hydroxybutyryl-CoA <-> H2O + Crotonyl-CoA | cytosol | 4.2.1.17 | - | -
primary_alcohol:NAD+ oxidoreductase | NADH + H+ + RCHO -> NAD + 1-Alcohol | cytosol | 1.1.1.1, 1.1.1.71 | - | -
Rubredoxin:NAD+ oxidoreductase | NAD + Reduced rubredoxin <-> NADH + H+ + Oxidized rubredoxin | cytosol | 1.18.1.1, 1.18.1.4 | - | -

Subsystem: Fatty Acid Degradation